FMN biosynthesis in Methanothermobacter marburgensis str. Marburg

Class: Cofactor biosynthesis. Proteins placed by automatic annotation (unreviewed entries).

Sub-pathway: FMN from riboflavin (CTP route)
Step 1 of 1: CTP-dependent riboflavin kinase (EC 2.7.1.161). Genes: ribK (MTBMA_c00850, D9PTZ7)
  riboflavin + CTP = CDP + FMN + H(+) [RHEA:25021]
